A KEGG organism pathway
Organism: Corynebacterium halotolerans (Prokaryotes > Bacteria > Actinomycetota > Corynebacterium)
Genes are placed on KEGG's reference pathway by orthology. The organism may not use every step.

[Reactions]
Acetyl-CoA <=> Acetoacetyl-CoA. 2 Acetyl-CoA <=> CoA + Acetoacetyl-CoA (R00238, EC 2.3.1.9). Catalysed by acetyl-CoA C-acetyltransferase: A605_11050.
(S)-3-Hydroxy-3-methylglutaryl-CoA => Acetoacetate + Acetyl-CoA. (S)-3-Hydroxy-3-methylglutaryl-CoA <=> Acetyl-CoA + Acetoacetate (R01360, EC 4.1.3.4). Catalysed by hydroxymethylglutaryl-CoA lyase: A605_00750, A605_03280.
Succinate semialdehyde => Succinate. Succinate semialdehyde + NAD+ + H2O <=> Succinate + NADH + H+ (R00713, EC 1.2.1.16). Catalysed by succinate-semialdehyde dehydrogenase / glutarate-semialdehyde dehydrogenase: A605_00470, A605_00835, A605_03300, A605_04225.
Succinate semialdehyde => Succinate. Succinate semialdehyde + NADP+ + H2O <=> Succinate + NADPH + H+ (R00714, EC 1.2.1.16, 1.2.1.79). Catalysed by succinate-semialdehyde dehydrogenase / glutarate-semialdehyde dehydrogenase: A605_00470, A605_00835, A605_03300, A605_04225.
Acetoacetate <=> Acetoacetyl-CoA. Succinyl-CoA + Acetoacetate <=> Succinate + Acetoacetyl-CoA (R00410, EC 2.8.3.5). Catalysed by 3-oxoacid CoA-transferase subunit A: A605_11040; 3-oxoacid CoA-transferase subunit B: A605_11035.
Acetoacetate => Acetoacetyl-CoA. ATP + Acetoacetate + CoA <=> AMP + Diphosphate + Acetoacetyl-CoA (R01357, EC 6.2.1.16). Catalysed by acetoacetyl-CoA synthetase: A605_00690.
Succinate <=> Fumarate. Quinone + Succinate <=> Hydroquinone + Fumarate (R02164, EC 1.3.5.1). Catalysed by succinate dehydrogenase flavoprotein subunit: sdhA (A605_01905); succinate dehydrogenase iron-sulfur subunit: A605_01910; succinate dehydrogenase cytochrome b subunit: A605_01900.
(R)-Malate <=> Pyruvate. (R)-Malate + NAD+ <=> Pyruvate + CO2 + NADH + H+ (R00215, EC 1.1.1.83). Catalysed by tartrate dehydrogenase/decarboxylase / D-malate dehydrogenase: A605_00770.
Pyruvate => (S)-2-Acetolactate. (S)-2-Acetolactate + CO2 <=> 2 Pyruvate (R00226, EC 2.2.1.6). Catalysed by acetolactate synthase I/II/III large subunit: A605_06465; acetolactate synthase I/III small subunit: ilvH (A605_06470).
Crotonoyl-CoA <=> (S)-3-Hydroxybutanoyl-CoA. (S)-3-Hydroxybutanoyl-CoA <=> Crotonoyl-CoA + H2O (R03026, EC 4.2.1.150). Catalysed by short-chain-enoyl-CoA hydratase: A605_13670.
(S)-3-Hydroxybutanoyl-CoA <=> Acetoacetyl-CoA. (S)-3-Hydroxybutanoyl-CoA + NADP+ <=> Acetoacetyl-CoA + NADPH + H+ (R01976, EC 1.1.1.157). Catalysed by 3-hydroxybutyryl-CoA dehydrogenase: A605_13675.
Succinyl-CoA <=> Succinate. Succinyl-CoA + Acetate <=> Acetyl-CoA + Succinate (R10343, EC 2.8.3.18). Catalysed by succinyl-CoA:acetate CoA-transferase: A605_11780, A605_11785.

[Compounds on the reference map, across all species]
Pyruvate; Acetyl-CoA; L-Glutamate; 2-Oxoglutarate; Succinate; Succinyl-CoA; Fumarate; Methanol; Butanoyl-CoA; Acetoacetate; Acetone; Succinate semialdehyde; Butanoic acid; Acetoacetyl-CoA; 4-Aminobutanoate; (S)-3-Hydroxy-3-methylglutaryl-CoA; (R)-Malate; Diacetyl; (R)-Acetoin; Crotonoyl-CoA; 4-Hydroxybutanoic acid; (R)-3-Hydroxybutanoate; (S)-3-Hydroxybutanoyl-CoA; Maleic acid; Butanal; (S)-Acetoin; Propan-2-ol; Vinylacetyl-CoA; Glutaconyl-1-CoA; Butanoylphosphate; 2-Hydroxyglutarate; (R,R)-Butane-2,3-diol; (S,S)-Butane-2,3-diol; 2-Hydroxyglutaryl-CoA; (R)-3-Hydroxybutanoyl-CoA; (R)-3-((R)-3-Hydroxybutanoyloxy)butanoate; (S)-2-Acetolactate; 1-Butanol; Poly-beta-hydroxybutyrate; 3-Butynoate; 3-Butyn-1-al; 3-Butyn-1-ol; 4-Hydroxybutyryl-CoA; Methyl acetate; meso-2,3-Butanediol; Propane; Butane

The pathway described above: Butanoate metabolism - Corynebacterium halotolerans
KEGG pathway chn00650
Class: Metabolism > Carbohydrate metabolism

[Related pathways]
Glycolysis / Gluconeogenesis; Citrate cycle (TCA cycle); Alanine, aspartate and glutamate metabolism; Arginine and proline metabolism; Pyruvate metabolism; Vitamin B6 metabolism
